Type X secretion system in Acetomicrobium mobile DSM 13181

Genome GCF_000266925.1 (Synergistota); 1 of 6 orthologous groups present.

- ZliS, Type X secretion system component, combines lysozyme-like N-acetylmuramidase GH108 and peptidoglycan hydrolase domains (COG3926): ANAMO_RS05990 (WP_245529524.1, 183 aa)
Not found in this genome: ChiW (COG6077), ChiX (COG6078), ChiY (COG6079), ChiZ (COG6080), LydA (COG6081)
